Pectin degradation in Xylaria multiplex

Class: Glycan metabolism. Proteins placed by automatic annotation (unreviewed entries).

Sub-pathway: 2-dehydro-3-deoxy-D-gluconate from pectin
Step 1 of 5: pectinesterase (EC 3.1.1.11). Genes: GQX73_g2417 (A0A7C8IVN3)
  [(1->4)-alpha-D-galacturonosyl methyl ester](n) + n H2O = [(1->4)-alpha-D-galacturonosyl](n) + n methanol + n H(+) [RHEA:22380]

Not placed at a step:
Other members. Genes: GQX73_g6672 (A0A7C8ILU7), GQX73_g9446 (A0A7C8MNP6)
